Cytoskeleton organisation > microfilament network > actin polymerisation > fimbrin actin-crosslinking factor
Petunia axillaris, MapMan bin assignment (PLAZA 5.0)

Identifier: 20.2.2.4
Parent bin: Cytoskeleton organisation > microfilament network > actin polymerisation

Genes assigned to this bin (5):
Peaxi162Scf00235g00842, Peaxi162Scf00335g00076, Peaxi162Scf01242g00015, Peaxi162Scf01333g00113, Peaxi162Scf00047g01925
